# RNA polymerase - Prochlorococcus marinus MIT 9303
KEGG pathway pmf03020
Organism: Prochlorococcus marinus MIT 9303 (Prokaryotes > Bacteria > Cyanobacteriota > Prochlorococcus)
Projected from a reference pathway through KEGG orthologs, so not all of it need apply to this organism.
Class: Genetic Information Processing > Transcription

## Genes
  rpoB (P9303_04361): RNA polymerase beta subunit [K03043; EC 2.7.7.6]
  rpoC1 (P9303_04371): RNA polymerase gamma subunit [K03046; EC 2.7.7.6]
  rpoC2 (P9303_04391): RNA polymerase beta prime subunit [K03046; EC 2.7.7.6]
  rpoA (P9303_23261): Bacterial RNA polymerase, alpha chain [K03040; EC 2.7.7.6]
  rpoZ (P9303_05121): putative DNA-directed RNA polymerase (omega chain) [K03060; EC 2.7.7.6]
